# Fatty acid degradation - Providencia vermicola
KEGG pathway pvc00071
Organism: Providencia vermicola (Prokaryotes > Bacteria > Enterobacteria > Providencia)
Derived from the reference map by orthology, which does not show that the pathway is active here.
Class: Metabolism > Lipid metabolism

[beta-Oxidation (module M00087, complete in this genome)]
1) Palmitoyl-CoA => trans-Hexadec-2-enoyl-CoA. Palmitoyl-CoA + FAD <=> trans-Hexadec-2-enoyl-CoA + FADH2 (R01279, EC 1.3.99.-). Catalysed by acyl-CoA dehydrogenase: G3341_04235.
2) trans-Hexadec-2-enoyl-CoA <=> (S)-3-Hydroxyhexadecanoyl-CoA. (S)-3-Hydroxyhexadecanoyl-CoA <=> trans-Hexadec-2-enoyl-CoA + H2O (R04738, EC 4.2.1.17). Catalysed by enoyl-CoA hydratase: G3341_00980; 3-hydroxyacyl-CoA dehydrogenase / enoyl-CoA hydratase / 3-hydroxybutyryl-CoA epimerase: fadJ (G3341_07830); 3-hydroxyacyl-CoA dehydrogenase / enoyl-CoA hydratase / 3-hydroxybutyryl-CoA epimerase / enoyl-CoA isomerase: fadB (G3341_02660).
3) (S)-3-Hydroxyhexadecanoyl-CoA <=> 3-Oxopalmitoyl-CoA. (S)-3-Hydroxyhexadecanoyl-CoA + NAD+ <=> 3-Oxopalmitoyl-CoA + NADH + H+ (R04737, EC 1.1.1.35). Catalysed by 3-hydroxyacyl-CoA dehydrogenase / enoyl-CoA hydratase / 3-hydroxybutyryl-CoA epimerase: fadJ; 3-hydroxyacyl-CoA dehydrogenase / enoyl-CoA hydratase / 3-hydroxybutyryl-CoA epimerase / enoyl-CoA isomerase: fadB.
4) 3-Oxopalmitoyl-CoA <=> Tetradecanoyl-CoA + Acetyl-CoA. Tetradecanoyl-CoA + Acetyl-CoA <=> CoA + 3-Oxopalmitoyl-CoA (R03991, EC 2.3.1.16). Catalysed by acetyl-CoA acyltransferase: fadA (G3341_02655), fadI (G3341_07825).
5) Tetradecanoyl-CoA => trans-Tetradec-2-enoyl-CoA. Tetradecanoyl-CoA + FAD <=> trans-Tetradec-2-enoyl-CoA + FADH2 (R03990, EC 1.3.99.-). Catalysed by acyl-CoA dehydrogenase: G3341_04235.
6) trans-Tetradec-2-enoyl-CoA <=> (S)-3-Hydroxytetradecanoyl-CoA. (S)-3-Hydroxytetradecanoyl-CoA <=> trans-Tetradec-2-enoyl-CoA + H2O (R04740, EC 4.2.1.17). Catalysed by enoyl-CoA hydratase: G3341_00980; 3-hydroxyacyl-CoA dehydrogenase / enoyl-CoA hydratase / 3-hydroxybutyryl-CoA epimerase: fadJ; 3-hydroxyacyl-CoA dehydrogenase / enoyl-CoA hydratase / 3-hydroxybutyryl-CoA epimerase / enoyl-CoA isomerase: fadB.
7) (S)-3-Hydroxytetradecanoyl-CoA <=> 3-Oxotetradecanoyl-CoA. (S)-3-Hydroxytetradecanoyl-CoA + NAD+ <=> 3-Oxotetradecanoyl-CoA + NADH (R04739, EC 1.1.1.35). Catalysed by 3-hydroxyacyl-CoA dehydrogenase / enoyl-CoA hydratase / 3-hydroxybutyryl-CoA epimerase: fadJ; 3-hydroxyacyl-CoA dehydrogenase / enoyl-CoA hydratase / 3-hydroxybutyryl-CoA epimerase / enoyl-CoA isomerase: fadB.
8) 3-Oxotetradecanoyl-CoA <=> Lauroyl-CoA + Acetyl-CoA. Lauroyl-CoA + Acetyl-CoA <=> CoA + 3-Oxotetradecanoyl-CoA (R03858, EC 2.3.1.16). Catalysed by acetyl-CoA acyltransferase: fadA, fadI.
9) Lauroyl-CoA => 2-trans-Dodecenoyl-CoA. Lauroyl-CoA + FAD <=> 2-trans-Dodecenoyl-CoA + FADH2 (R03857, EC 1.3.99.-). Catalysed by acyl-CoA dehydrogenase: G3341_04235.
10) 2-trans-Dodecenoyl-CoA <=> (S)-3-Hydroxydodecanoyl-CoA. (S)-3-Hydroxydodecanoyl-CoA <=> 2-trans-Dodecenoyl-CoA + H2O (R04170, EC 4.2.1.17). Catalysed by enoyl-CoA hydratase: G3341_00980; 3-hydroxyacyl-CoA dehydrogenase / enoyl-CoA hydratase / 3-hydroxybutyryl-CoA epimerase: fadJ; 3-hydroxyacyl-CoA dehydrogenase / enoyl-CoA hydratase / 3-hydroxybutyryl-CoA epimerase / enoyl-CoA isomerase: fadB.
11) (S)-3-Hydroxydodecanoyl-CoA <=> 3-Oxododecanoyl-CoA. (S)-3-Hydroxydodecanoyl-CoA + NAD+ <=> 3-Oxododecanoyl-CoA + NADH + H+ (R04741, EC 1.1.1.35). Catalysed by 3-hydroxyacyl-CoA dehydrogenase / enoyl-CoA hydratase / 3-hydroxybutyryl-CoA epimerase: fadJ; 3-hydroxyacyl-CoA dehydrogenase / enoyl-CoA hydratase / 3-hydroxybutyryl-CoA epimerase / enoyl-CoA isomerase: fadB.
12) 3-Oxododecanoyl-CoA <=> Decanoyl-CoA + Acetyl-CoA. Decanoyl-CoA + Acetyl-CoA <=> CoA + 3-Oxododecanoyl-CoA (R04742, EC 2.3.1.16). Catalysed by acetyl-CoA acyltransferase: fadA, fadI.
13) Decanoyl-CoA => trans-Dec-2-enoyl-CoA. Decanoyl-CoA + FAD <=> trans-Dec-2-enoyl-CoA + FADH2 (R04754, EC 1.3.99.-). Catalysed by acyl-CoA dehydrogenase: G3341_04235.
14) trans-Dec-2-enoyl-CoA <=> (S)-Hydroxydecanoyl-CoA. (S)-Hydroxydecanoyl-CoA <=> trans-Dec-2-enoyl-CoA + H2O (R04744, EC 4.2.1.17). Catalysed by enoyl-CoA hydratase: G3341_00980; 3-hydroxyacyl-CoA dehydrogenase / enoyl-CoA hydratase / 3-hydroxybutyryl-CoA epimerase: fadJ; 3-hydroxyacyl-CoA dehydrogenase / enoyl-CoA hydratase / 3-hydroxybutyryl-CoA epimerase / enoyl-CoA isomerase: fadB.
15) (S)-Hydroxydecanoyl-CoA <=> 3-Oxodecanoyl-CoA. Reaction R04743. No gene is listed for this step.
16) 3-Oxodecanoyl-CoA <=> Octanoyl-CoA + Acetyl-CoA. Octanoyl-CoA + Acetyl-CoA <=> CoA + 3-Oxodecanoyl-CoA (R03778, EC 2.3.1.16). Catalysed by acetyl-CoA acyltransferase: fadA, fadI.
17) Octanoyl-CoA => trans-Oct-2-enoyl-CoA. Octanoyl-CoA + FAD <=> trans-Oct-2-enoyl-CoA + FADH2 (R03777, EC 1.3.99.-). Catalysed by acyl-CoA dehydrogenase: G3341_04235.
18) trans-Oct-2-enoyl-CoA <=> (S)-3-Hydroxyoctanoyl-CoA. (S)-3-Hydroxyoctanoyl-CoA <=> trans-Oct-2-enoyl-CoA + H2O (R04746, EC 4.2.1.17). Catalysed by enoyl-CoA hydratase: G3341_00980; 3-hydroxyacyl-CoA dehydrogenase / enoyl-CoA hydratase / 3-hydroxybutyryl-CoA epimerase: fadJ; 3-hydroxyacyl-CoA dehydrogenase / enoyl-CoA hydratase / 3-hydroxybutyryl-CoA epimerase / enoyl-CoA isomerase: fadB.
19) (S)-3-Hydroxyoctanoyl-CoA <=> 3-Oxooctanoyl-CoA. (S)-3-Hydroxyoctanoyl-CoA + NAD+ <=> 3-Oxooctanoyl-CoA + NADH + H+ (R04745, EC 1.1.1.35). Catalysed by 3-hydroxyacyl-CoA dehydrogenase / enoyl-CoA hydratase / 3-hydroxybutyryl-CoA epimerase: fadJ; 3-hydroxyacyl-CoA dehydrogenase / enoyl-CoA hydratase / 3-hydroxybutyryl-CoA epimerase / enoyl-CoA isomerase: fadB.
20) 3-Oxooctanoyl-CoA <=> Hexanoyl-CoA + Acetyl-CoA. Hexanoyl-CoA + Acetyl-CoA <=> CoA + 3-Oxooctanoyl-CoA (R04747, EC 2.3.1.16). Catalysed by acetyl-CoA acyltransferase: fadA, fadI.
21) Hexanoyl-CoA => trans-Hex-2-enoyl-CoA. Hexanoyl-CoA + FAD <=> trans-Hex-2-enoyl-CoA + FADH2 (R04751, EC 1.3.99.-). Catalysed by acyl-CoA dehydrogenase: G3341_04235.
22) trans-Hex-2-enoyl-CoA <=> (S)-Hydroxyhexanoyl-CoA. (S)-Hydroxyhexanoyl-CoA <=> trans-Hex-2-enoyl-CoA + H2O (R04749, EC 4.2.1.17). Catalysed by enoyl-CoA hydratase: G3341_00980; 3-hydroxyacyl-CoA dehydrogenase / enoyl-CoA hydratase / 3-hydroxybutyryl-CoA epimerase: fadJ; 3-hydroxyacyl-CoA dehydrogenase / enoyl-CoA hydratase / 3-hydroxybutyryl-CoA epimerase / enoyl-CoA isomerase: fadB.
23) (S)-Hydroxyhexanoyl-CoA <=> 3-Oxohexanoyl-CoA. (S)-Hydroxyhexanoyl-CoA + NAD+ <=> 3-Oxohexanoyl-CoA + NADH + H+ (R04748, EC 1.1.1.35). Catalysed by 3-hydroxyacyl-CoA dehydrogenase / enoyl-CoA hydratase / 3-hydroxybutyryl-CoA epimerase: fadJ; 3-hydroxyacyl-CoA dehydrogenase / enoyl-CoA hydratase / 3-hydroxybutyryl-CoA epimerase / enoyl-CoA isomerase: fadB.
24) 3-Oxohexanoyl-CoA <=> Butanoyl-CoA + Acetyl-CoA. Acetyl-CoA + Butanoyl-CoA <=> CoA + 3-Oxohexanoyl-CoA (R01177, EC 2.3.1.16, 2.3.1.9). Catalysed by acetyl-CoA C-acetyltransferase: G3341_13540; acetyl-CoA acyltransferase: fadA, fadI.
25) Butanoyl-CoA => Crotonoyl-CoA. Butanoyl-CoA + FAD <=> FADH2 + Crotonoyl-CoA (R01175, EC 1.3.99.-). Catalysed by acyl-CoA dehydrogenase: G3341_04235.
26) Crotonoyl-CoA <=> (S)-3-Hydroxybutanoyl-CoA. (S)-3-Hydroxybutanoyl-CoA <=> Crotonoyl-CoA + H2O (R03026, EC 4.2.1.17). Catalysed by enoyl-CoA hydratase: G3341_00980; 3-hydroxyacyl-CoA dehydrogenase / enoyl-CoA hydratase / 3-hydroxybutyryl-CoA epimerase: fadJ; 3-hydroxyacyl-CoA dehydrogenase / enoyl-CoA hydratase / 3-hydroxybutyryl-CoA epimerase / enoyl-CoA isomerase: fadB.
27) (S)-3-Hydroxybutanoyl-CoA <=> Acetoacetyl-CoA. (S)-3-Hydroxybutanoyl-CoA + NAD+ <=> Acetoacetyl-CoA + NADH + H+ (R01975, EC 1.1.1.35). Catalysed by 3-hydroxyacyl-CoA dehydrogenase / enoyl-CoA hydratase / 3-hydroxybutyryl-CoA epimerase: fadJ; 3-hydroxyacyl-CoA dehydrogenase / enoyl-CoA hydratase / 3-hydroxybutyryl-CoA epimerase / enoyl-CoA isomerase: fadB.
28) Acetoacetyl-CoA <=> Acetyl-CoA. 2 Acetyl-CoA <=> CoA + Acetoacetyl-CoA (R00238, EC 2.3.1.16, 2.3.1.9). Catalysed by acetyl-CoA C-acetyltransferase: G3341_13540; acetyl-CoA acyltransferase: fadA, fadI.

[Further reactions]
Hexadecanoic acid <=> Palmitoyl-CoA. ATP + Hexadecanoic acid + CoA <=> AMP + Palmitoyl-CoA + Diphosphate (R01280, EC 6.2.1.3). Catalysed by long-chain-fatty-acid---CoA ligase: G3341_05925, fadD (G3341_10950).
(S)-3-Hydroxybutanoyl-CoA <=> (R)-3-Hydroxybutanoyl-CoA (R03276, EC 5.1.2.3). Catalysed by 3-hydroxyacyl-CoA dehydrogenase / enoyl-CoA hydratase / 3-hydroxybutyryl-CoA epimerase: fadJ; 3-hydroxyacyl-CoA dehydrogenase / enoyl-CoA hydratase / 3-hydroxybutyryl-CoA epimerase / enoyl-CoA isomerase: fadB.
Acyl-carrier protein + Long-chain fatty acid <=> Long-chain acyl-[acyl-carrier protein]. ATP + Long-chain fatty acid + Acyl-carrier protein <=> AMP + Diphosphate + Long-chain acyl-[acyl-carrier protein] (R01406, EC 6.2.1.20). Catalysed by acyl-[acyl-carrier-protein]-phospholipid O-acyltransferase / long-chain-fatty-acid--[acyl-carrier-protein] ligase: aas (G3341_04350).
cis,cis-3,6-Dodecadienoyl-CoA <=> trans,cis-Lauro-2,6-dienoyl-CoA (R04756, EC 5.3.3.8). Catalysed by 3-hydroxyacyl-CoA dehydrogenase / enoyl-CoA hydratase / 3-hydroxybutyryl-CoA epimerase / enoyl-CoA isomerase: fadB.
Primary alcohol <=> Aldehyde. Primary alcohol + NAD+ <=> Aldehyde + NADH + H+ (R00623, EC 1.1.1.1). Catalysed by S-(hydroxymethyl)glutathione dehydrogenase / alcohol dehydrogenase: G3341_10550, G3341_20310; acetaldehyde dehydrogenase / alcohol dehydrogenase: adhE (G3341_09840).
Oxidized rubredoxin => Reduced rubredoxin. 2 Reduced rubredoxin + NAD+ + H+ <=> 2 Oxidized rubredoxin + NADH (R02000, EC 1.18.1.3). Catalysed by 3-phenylpropionate/trans-cinnamate dioxygenase ferredoxin reductase component: G3341_12255.

[Modules complete in this genome]
beta-Oxidation, acyl-CoA synthesis (M00086)
beta-Oxidation (M00087)
